Organism: Sequoiadendron giganteum
Source: MapMan bin assignment (PLAZA 5.0)

Metal cation transporter (10):
SEGI_14218, SEGI_12465, SEGI_03742, SEGI_24375, SEGI_08340, SEGI_36824, SEGI_36324, SEGI_36755, SEGI_04808, SEGI_31499

Metal cation transporter (2):
SEGI_23896, SEGI_22351

Metal cation transporter (2):
SEGI_02848, SEGI_33830

Metal cation transporter (1):
SEGI_07837

MapMan bin: Solute transport > carrier-mediated transport > ZIP family
Identifier: 24.2.11
Parent bin: Solute transport > carrier-mediated transport
Child terms with annotated genes: Solute transport > carrier-mediated transport > ZIP family > metal cation transporter (ZIP) (10); Solute transport > carrier-mediated transport > ZIP family > metal cation transporter (ZIP13) (2); Solute transport > carrier-mediated transport > ZIP family > metal cation transporter (IAR) (2); Solute transport > carrier-mediated transport > ZIP family > metal cation transporter (ZTP) (1)
